MapMan bin: Photosynthesis > photophosphorylation > photosystem I > PS-I complex > component PsaO
Species: Solanum tuberosum
Database: MapMan bin assignment (PLAZA 5.0)
Identifier: 1.1.4.2.15
Parent bin: Photosynthesis > photophosphorylation > photosystem I > PS-I complex

Genes assigned to this bin (1):
- LOC102602224 (photosystem I subunit O)
